Clusters of the STRING functional association network
Organism: Lupinus angustifolius
Each line gives the genes, then the name.

TanjilG_28627, TanjilG_03704, TanjilG_16426, TanjilG_07535, TanjilG_23644, TanjilG_05215 -> Mixed, incl. Saponin metabolic process, and Ent-kaurenoate oxidase activity
TanjilG_12836, TanjilG_19478, TanjilG_02324, TanjilG_04846, TanjilG_29685, TanjilG_23314 -> Mixed, incl. Uvaol dehydrogenase activity, and S-glycoside biosynthetic process
TanjilG_09564, TanjilG_29747, TanjilG_25844, TanjilG_15848, TanjilG_05334, TanjilG_22150, TanjilG_26410, TanjilG_23370, TanjilG_02692, TanjilG_21423 -> Aminoacyl-tRNA synthetase, class I, conserved site
TanjilG_28769, TanjilG_13828, TanjilG_28768, TanjilG_01041, TanjilG_09756 -> Mixed, incl. Saponin metabolic process, and Response to arsenic-containing substance
TanjilG_14019, TanjilG_08547, TanjilG_20486, TanjilG_05584, TanjilG_13511 -> Alkane 1-monooxygenase activity, and Cytochrome P450, conserved site
TanjilG_24446, TanjilG_24447, TanjilG_14379, TanjilG_14705, TanjilG_23060, TanjilG_09156, TanjilG_27072, TanjilG_27071, TanjilG_28811, TanjilG_01295, TanjilG_04123, TanjilG_06017 -> Ent-kaurenoate oxidase activity, and Ent-kaurene oxidase activity
TanjilG_24447, TanjilG_14379, TanjilG_27071, TanjilG_28811, TanjilG_01295 -> Ent-kaurene oxidase activity, and Ent-kaurenoate oxidase activity
TanjilG_25844, TanjilG_05334, TanjilG_22150, TanjilG_23370, TanjilG_02692 -> Selenoamino acid metabolism
TanjilG_13004, TanjilG_02416, TanjilG_03705, TanjilG_06345, TanjilG_14562, TanjilG_32447, TanjilG_11860, TanjilG_23805, TanjilG_12082, TanjilG_10365, TanjilG_30056, TanjilG_22829, TanjilG_22807, TanjilG_21362, TanjilG_30564, TanjilG_22431, TanjilG_31456, TanjilG_13315, TanjilG_18547 -> Brassinosteroid biosynthesis, and Saponin metabolic process
TanjilG_13004, TanjilG_02416, TanjilG_14562, TanjilG_32447, TanjilG_23805, TanjilG_12082, TanjilG_10365, TanjilG_30056, TanjilG_22829, TanjilG_22807, TanjilG_21362, TanjilG_22431, TanjilG_13315, TanjilG_18547 -> Brassinosteroid biosynthesis
TanjilG_13004, TanjilG_10365, TanjilG_30056, TanjilG_22829, TanjilG_22807 -> Steroid hydroxylase activity, and Protein of unknown function (DUF1295)
TanjilG_02416, TanjilG_32447, TanjilG_12082, TanjilG_22431, TanjilG_13315, TanjilG_18547 -> Brassinosteroid biosynthesis
TanjilG_14262, TanjilG_19509, TanjilG_16156, TanjilG_08758, TanjilG_04009 -> Mixed, incl. Immunoglobulin-like domain, and Protein NLP, PB1 domain
TanjilG_08408, TanjilG_01042, TanjilG_01454, TanjilG_01453, TanjilG_00474, TanjilG_29629 -> S-glycoside biosynthetic process, and Gibberellin catabolic process
TanjilG_11861, TanjilG_19305, TanjilG_23125, TanjilG_26479, TanjilG_05318, TanjilG_08229, TanjilG_13826, TanjilG_05526, TanjilG_20583, TanjilG_25460, TanjilG_00709, TanjilG_28188, TanjilG_27935, TanjilG_27734, TanjilG_18966, TanjilG_01756 -> Mixed, incl. (+)-Abscisic acid 8-hydroxylase activity, and [2Fe-2S]-binding
TanjilG_19305, TanjilG_23125, TanjilG_08229, TanjilG_05526, TanjilG_20583, TanjilG_25460, TanjilG_00709, TanjilG_27935, TanjilG_27734, TanjilG_18966, TanjilG_01756 -> (+)-Abscisic acid 8-hydroxylase activity, and [2Fe-2S]-binding
TanjilG_19305, TanjilG_23125, TanjilG_05526, TanjilG_00709, TanjilG_18966, TanjilG_01756 -> [2Fe-2S]-binding, and (+)-Abscisic acid 8-hydroxylase activity
TanjilG_11861, TanjilG_26479, TanjilG_05318, TanjilG_13826, TanjilG_28188 -> Mixed, incl. Saponin metabolic process, and Response to arsenic-containing substance
TanjilG_05156, TanjilG_28706, TanjilG_25234, TanjilG_07618, TanjilG_13589, TanjilG_30871, TanjilG_24531, TanjilG_22951, TanjilG_18128, TanjilG_10136, TanjilG_17554, TanjilG_28892, TanjilG_03456, TanjilG_11543, TanjilG_11544, TanjilG_22172, TanjilG_27182, TanjilG_08487, TanjilG_05079, TanjilG_32549, TanjilG_05977, TanjilG_28363, TanjilG_31594, TanjilG_04437, TanjilG_13192, TanjilG_31419 -> Cutin, suberine and wax biosynthesis
TanjilG_05156, TanjilG_28706, TanjilG_25234, TanjilG_07618, TanjilG_30871, TanjilG_24531, TanjilG_18128, TanjilG_10136, TanjilG_28892, TanjilG_03456, TanjilG_11543, TanjilG_11544, TanjilG_08487, TanjilG_05079, TanjilG_32549, TanjilG_05977, TanjilG_28363, TanjilG_31594, TanjilG_04437, TanjilG_13192 -> Cutin, suberine and wax biosynthesis
TanjilG_05156, TanjilG_24531, TanjilG_18128, TanjilG_10136, TanjilG_28892, TanjilG_03456, TanjilG_11543, TanjilG_11544, TanjilG_08487, TanjilG_28363, TanjilG_04437, TanjilG_13192 -> Cutin, suberine and wax biosynthesis
TanjilG_24531, TanjilG_18128, TanjilG_10136, TanjilG_11543, TanjilG_11544, TanjilG_28363, TanjilG_13192 -> Mixed, incl. Caleosin-related, and Aromatase activity
TanjilG_25234, TanjilG_30871, TanjilG_05079, TanjilG_32549, TanjilG_05977 -> Fatty acid omega-hydroxylase activity, and Acyl-CoA thioesterase
TanjilG_01363, TanjilG_30575, TanjilG_21817, TanjilG_16794, TanjilG_26306 -> Regulation of growth rate, and Oxidative RNA demethylation
TanjilG_10939, TanjilG_16461, TanjilG_27421, TanjilG_05548, TanjilG_05544, TanjilG_02547, TanjilG_02323, TanjilG_20118, TanjilG_21406, TanjilG_22378 -> Isoflavonoid biosynthesis
TanjilG_10939, TanjilG_05544, TanjilG_02547, TanjilG_20118, TanjilG_21406 -> Isoflavonoid biosynthesis
TanjilG_24224, TanjilG_08333, TanjilG_19391, TanjilG_19309, TanjilG_14620, TanjilG_11244, TanjilG_07673, TanjilG_11449, TanjilG_09545, TanjilG_04918, TanjilG_11640, TanjilG_15306, TanjilG_31219, TanjilG_30919, TanjilG_16485, TanjilG_01173, TanjilG_10764, TanjilG_26758, TanjilG_01167, TanjilG_08845, TanjilG_20439, TanjilG_18311, TanjilG_21241, TanjilG_22948, TanjilG_22946, TanjilG_28753, TanjilG_05847, TanjilG_14969, TanjilG_20850, TanjilG_05574, TanjilG_05669, TanjilG_25484, TanjilG_22163, TanjilG_22000, TanjilG_22164, TanjilG_01458, TanjilG_09754, TanjilG_00497, TanjilG_17132, TanjilG_17326, TanjilG_26138, TanjilG_30160, TanjilG_02625, TanjilG_23608, TanjilG_14970, TanjilG_05872, TanjilG_27943, TanjilG_04781, TanjilG_24716, TanjilG_32991, TanjilG_04318, TanjilG_18816, TanjilG_28979, TanjilG_28988, TanjilG_13421, TanjilG_13443, TanjilG_03619, TanjilG_09452, TanjilG_18420, TanjilG_09453 -> Mixed, incl. Stilbenoid, diarylheptanoid and gingerol biosynthesis, and 4-coumarate-CoA ligase activity
TanjilG_08333, TanjilG_19391, TanjilG_19309, TanjilG_14620, TanjilG_07673, TanjilG_11449, TanjilG_09545, TanjilG_04918, TanjilG_11640, TanjilG_15306, TanjilG_31219, TanjilG_30919, TanjilG_16485, TanjilG_01173, TanjilG_10764, TanjilG_26758, TanjilG_01167, TanjilG_20439, TanjilG_18311, TanjilG_21241, TanjilG_22948, TanjilG_22946, TanjilG_28753, TanjilG_05847, TanjilG_14969, TanjilG_20850, TanjilG_05574, TanjilG_05669, TanjilG_25484, TanjilG_22163, TanjilG_22000, TanjilG_22164, TanjilG_01458, TanjilG_09754, TanjilG_00497, TanjilG_17132, TanjilG_26138, TanjilG_30160, TanjilG_02625, TanjilG_23608, TanjilG_14970, TanjilG_05872, TanjilG_27943, TanjilG_24716, TanjilG_32991, TanjilG_04318, TanjilG_18816, TanjilG_28979, TanjilG_28988, TanjilG_13421, TanjilG_13443, TanjilG_03619, TanjilG_09452, TanjilG_18420, TanjilG_09453 -> Mixed, incl. Stilbenoid, diarylheptanoid and gingerol biosynthesis, and 4-coumarate-CoA ligase activity
TanjilG_19391, TanjilG_19309, TanjilG_14620, TanjilG_07673, TanjilG_11449, TanjilG_09545, TanjilG_04918, TanjilG_11640, TanjilG_31219, TanjilG_30919, TanjilG_16485, TanjilG_01173, TanjilG_10764, TanjilG_26758, TanjilG_01167, TanjilG_20439, TanjilG_18311, TanjilG_22948, TanjilG_22946, TanjilG_28753, TanjilG_05847, TanjilG_14969, TanjilG_05574, TanjilG_05669, TanjilG_25484, TanjilG_22163, TanjilG_22164, TanjilG_01458, TanjilG_00497, TanjilG_17132, TanjilG_26138, TanjilG_30160, TanjilG_02625, TanjilG_23608, TanjilG_14970, TanjilG_05872, TanjilG_27943, TanjilG_32991, TanjilG_04318, TanjilG_18816, TanjilG_28979, TanjilG_28988, TanjilG_13421, TanjilG_13443, TanjilG_03619, TanjilG_09452, TanjilG_18420, TanjilG_09453 -> Mixed, incl. Stilbenoid, diarylheptanoid and gingerol biosynthesis, and 4-coumarate-CoA ligase activity
TanjilG_19391, TanjilG_19309, TanjilG_14620, TanjilG_07673, TanjilG_11449, TanjilG_09545, TanjilG_11640, TanjilG_31219, TanjilG_01173, TanjilG_26758, TanjilG_01167, TanjilG_18311, TanjilG_22948, TanjilG_22946, TanjilG_05847, TanjilG_14969, TanjilG_05574, TanjilG_05669, TanjilG_22163, TanjilG_22164, TanjilG_01458, TanjilG_26138, TanjilG_30160, TanjilG_02625, TanjilG_14970, TanjilG_27943, TanjilG_32991, TanjilG_04318, TanjilG_18816, TanjilG_28979, TanjilG_28988, TanjilG_13421, TanjilG_13443, TanjilG_03619, TanjilG_09452, TanjilG_18420, TanjilG_09453 -> Stilbenoid, diarylheptanoid and gingerol biosynthesis, and 4-coumarate-CoA ligase activity
TanjilG_19309, TanjilG_07673, TanjilG_11449, TanjilG_09545, TanjilG_01173, TanjilG_26758, TanjilG_01167, TanjilG_18311, TanjilG_22948, TanjilG_22946, TanjilG_05847, TanjilG_14969, TanjilG_05574, TanjilG_05669, TanjilG_22163, TanjilG_22164, TanjilG_01458, TanjilG_26138, TanjilG_30160, TanjilG_02625, TanjilG_14970, TanjilG_27943, TanjilG_32991, TanjilG_04318, TanjilG_18816, TanjilG_28979, TanjilG_28988, TanjilG_13421, TanjilG_13443, TanjilG_03619, TanjilG_18420 -> Stilbenoid, diarylheptanoid and gingerol biosynthesis, and 4-coumarate-CoA ligase activity
TanjilG_19309, TanjilG_09545, TanjilG_01173, TanjilG_26758, TanjilG_01167, TanjilG_18311, TanjilG_22946, TanjilG_05847, TanjilG_14969, TanjilG_05574, TanjilG_05669, TanjilG_22163, TanjilG_22164, TanjilG_01458, TanjilG_26138, TanjilG_30160, TanjilG_14970, TanjilG_27943, TanjilG_32991, TanjilG_18816, TanjilG_28979, TanjilG_28988, TanjilG_13421, TanjilG_13443, TanjilG_03619, TanjilG_18420 -> Stilbenoid, diarylheptanoid and gingerol biosynthesis, and 4-coumarate-CoA ligase activity
TanjilG_09545, TanjilG_01173, TanjilG_26758, TanjilG_01167, TanjilG_18311, TanjilG_22946, TanjilG_05847, TanjilG_14969, TanjilG_05574, TanjilG_05669, TanjilG_22163, TanjilG_22164, TanjilG_01458, TanjilG_26138, TanjilG_30160, TanjilG_14970, TanjilG_32991, TanjilG_18816, TanjilG_28979, TanjilG_13443, TanjilG_18420 -> Stilbenoid, diarylheptanoid and gingerol biosynthesis, and Chalcone synthase activity
TanjilG_01173, TanjilG_26758, TanjilG_18311, TanjilG_22946, TanjilG_05847, TanjilG_05574, TanjilG_05669, TanjilG_22163, TanjilG_22164, TanjilG_01458, TanjilG_26138, TanjilG_30160, TanjilG_14970, TanjilG_18816, TanjilG_28979, TanjilG_13443 -> Stilbenoid, diarylheptanoid and gingerol biosynthesis, and Chalcone synthase activity
TanjilG_18311, TanjilG_22946, TanjilG_05847, TanjilG_05669, TanjilG_22163, TanjilG_22164, TanjilG_01458, TanjilG_26138, TanjilG_30160, TanjilG_18816, TanjilG_13443 -> Mixed, incl. Chalcone synthase activity, and Trans-cinnamate 4-monooxygenase activity
TanjilG_18311, TanjilG_22946, TanjilG_22163, TanjilG_22164, TanjilG_01458, TanjilG_18816 -> Chalcone synthase activity, and Trans-cinnamate 4-monooxygenase activity
TanjilG_09545, TanjilG_01167, TanjilG_14969, TanjilG_32991, TanjilG_18420 -> Stilbenoid, diarylheptanoid and gingerol biosynthesis
TanjilG_30919, TanjilG_16485, TanjilG_10764, TanjilG_28753, TanjilG_00497 -> Caffeate O-methyltransferase activity, and Acyl chain remodeling of DAG and TAG
TanjilG_06611, TanjilG_28498, TanjilG_14551, TanjilG_11514, TanjilG_24662 -> tRNA synthetases class I (W and Y)
TanjilG_12896, TanjilG_24184, TanjilG_10740, TanjilG_24182, TanjilG_07786, TanjilG_00446, TanjilG_05543, TanjilG_08193, IFS3, IFS2, TanjilG_00883, TanjilG_04815, TanjilG_22041, TanjilG_22205, TanjilG_12684, TanjilG_05013, TanjilG_23369, TanjilG_03280, TanjilG_03281, TanjilG_24711, TanjilG_18467 -> Flavonoid biosynthesis
